Pantothenate and CoA biosynthesis - Castanea sativa (European chestnut)
KEGG pathway csaa00770
Organism: Castanea sativa (European chestnut) (Eukaryotes > Plants > Eudicots > Beech family)
Projected from a reference pathway through KEGG orthologs, so not all of it need apply to this organism.
Only part of this genome's gene assignments is listed here.
Class: Metabolism > Metabolism of cofactors and vitamins

Coenzyme A biosynthesis, pantothenate => CoA (module M00120, complete in this genome):
(1) Pantothenate => D-4'-Phosphopantothenate. ATP + Pantothenate <=> ADP + D-4'-Phosphopantothenate (R03018, EC 2.7.1.33). Catalysed by type II pantothenate kinase: 142629632.
(2) D-4'-Phosphopantothenate => (R)-4'-Phosphopantothenoyl-L-cysteine. ATP + D-4'-Phosphopantothenate + L-Cysteine <=> AMP + Diphosphate + (R)-4'-Phosphopantothenoyl-L-cysteine (R04230, EC 6.3.2.51). Catalysed by phosphopantothenate---cysteine ligase (ATP): 142611722.
(3) (R)-4'-Phosphopantothenoyl-L-cysteine => Pantetheine 4'-phosphate. (R)-4'-Phosphopantothenoyl-L-cysteine <=> Pantetheine 4'-phosphate + CO2 (R03269, EC 4.1.1.36). Catalysed by phosphopantothenoylcysteine decarboxylase: 142630469.
(4) Pantetheine 4'-phosphate <=> Dephospho-CoA. ATP + Pantetheine 4'-phosphate <=> Diphosphate + Dephospho-CoA (R03035, EC 2.7.7.3). Catalysed by pantetheine-phosphate adenylyltransferase: 142625445.
(5) Dephospho-CoA => CoA. Reaction R00130.

Pantothenate biosynthesis, valine/L-aspartate => pantothenate (module M00119, partly present):
(1) L-Valine <=> 3-Methyl-2-oxobutanoic acid. L-Valine + 2-Oxoglutarate <=> 3-Methyl-2-oxobutanoic acid + L-Glutamate (R01214, EC 2.6.1.42). Catalysed by branched-chain amino acid aminotransferase: 142619134.
(2) 3-Methyl-2-oxobutanoic acid => 2-Dehydropantoate. 5,10-Methylenetetrahydrofolate + 3-Methyl-2-oxobutanoic acid + H2O <=> Tetrahydrofolate + 2-Dehydropantoate (R01226, EC 2.1.2.11). Catalysed by 3-methyl-2-oxobutanoate hydroxymethyltransferase: 142615759.
(3) 2-Dehydropantoate <=> (R)-Pantoate. Reaction R02472.
(4) New starting compound: L-Aspartate => beta-Alanine. Reaction R00489.
(5) (R)-Pantoate + beta-Alanine => Pantothenate. ATP + (R)-Pantoate + beta-Alanine <=> AMP + Diphosphate + Pantothenate (R02473, EC 6.3.2.1). Catalysed by pantoate--beta-alanine ligase: 142629880.

Further reactions:
3-Aminopropanal => beta-Alanine. 3-Aminopropanal + NAD+ + H2O <=> beta-Alanine + NADH + H+ (R00904, EC 1.2.1.3). Catalysed by aldehyde dehydrogenase (NAD+): 142605500.
Pantetheine 4'-phosphate <=> Dephospho-CoA. Dephospho-CoA + H2O <=> Pantetheine 4'-phosphate + AMP (R03036, EC 3.6.1.9). Catalysed by ectonucleotide pyrophosphatase/phosphodiesterase family member 1/3: 142619775.
CoA + Apo-[acyl-carrier protein] => Acyl-carrier protein + Adenosine 3',5'-bisphosphate. CoA + Apo-[acyl-carrier protein] <=> Adenosine 3',5'-bisphosphate + Acyl-carrier protein (R01625, EC 2.7.8.-). Catalysed by 4'-phosphopantetheinyl transferase: 142615350.
(S)-2-Acetolactate => (R)-2,3-Dihydroxy-3-methylbutanoate. (R)-2,3-Dihydroxy-3-methylbutanoate + NADP+ <=> (S)-2-Acetolactate + NADPH + H+ (R04439, EC 1.1.1.86). Catalysed by ketol-acid reductoisomerase: 142640533.
5,6-Dihydrouracil <=> Uracil. 5,6-Dihydrouracil + NADP+ <=> Uracil + NADPH + H+ (R00978, EC 1.3.1.2). Catalysed by dihydropyrimidine dehydrogenase (NADP+): 142631521.
3-Ureidopropionate => beta-Alanine. 3-Ureidopropionate + H2O <=> beta-Alanine + CO2 + Ammonia (R00905, EC 3.5.1.6). Catalysed by beta-ureidopropionase: 142641959.
Pantetheine => Pantetheine 4'-phosphate. ATP + Pantetheine <=> ADP + Pantetheine 4'-phosphate (R02971, EC 2.7.1.33). Catalysed by type II pantothenate kinase: 142629632.
N-((R)-Pantothenoyl)-L-cysteine => (R)-4'-Phosphopantothenoyl-L-cysteine. ATP + N-((R)-Pantothenoyl)-L-cysteine <=> ADP + (R)-4'-Phosphopantothenoyl-L-cysteine (R04391, EC 2.7.1.33). Catalysed by type II pantothenate kinase: 142629632.

Modules complete in this genome:
Valine/isoleucine biosynthesis, pyruvate => valine / 2-oxobutanoate => isoleucine (M00019)
Pyrimidine degradation, uracil => beta-alanine, thymine => 3-aminoisobutanoate (M00046)
Coenzyme A biosynthesis, pantothenate => CoA (M00120)
